EMBL GEMs Paracoccus alcaliphilus DSM 8512: Fatty acid activation
Organism: Paracoccus alcaliphilus DSM 8512
3 reactions and 5 genes.
The model file names no subsystems; reactions are grouped by the subsystem or pathway that their identifiers have in BiGG, VMH, KEGG or MetaCyc, so a group may be only a fragment of its pathway.

1. Fatty acid  CoA ligase  hexadecanoate, EC 6.2.1.3
   ATP + CoA + Hexadecanoate (n-C16:0) -> AMP + Palmitoyl-CoA (n-C16:0CoA) + Diphosphate  (cytosol)
   Genes: WP_090610514.1 or WP_090611520.1 or WP_090611565.1 or WP_090613365.1 or WP_090613852.1

2. Fatty acid  CoA ligase  hexadecenoate
   ATP + CoA + Hexadecenoate (n-C16:1) -> AMP + Hexadecenoyl-CoA (n-C16:1CoA) + Diphosphate  (cytosol)
   Genes: WP_090610514.1 or WP_090611520.1 or WP_090611565.1 or WP_090613365.1

3. Fatty acid  CoA ligase  octadecenoate
   ATP + CoA + Octadecenoate (n-C18:1) -> AMP + Octadecenoyl-CoA (n-C18:1CoA) + Diphosphate  (cytosol)
   Genes: WP_090610514.1 or WP_090611520.1 or WP_090611565.1 or WP_090613365.1